EMBL GEMs Lutibacter profundi LP1: Transport
Organism: Lutibacter profundi LP1
44 reactions and 20 genes.
The model file names no subsystems; reactions are grouped by the subsystem or pathway that their identifiers have in BiGG, VMH, KEGG or MetaCyc, so a group may be only a fragment of its pathway.

1. 5 Methylthio D ribose transport inout via proton symport (5MTRt2)
   5-Methylthio-D-ribose [extracellular space] + H+ [extracellular space] <-> 5-Methylthio-D-ribose [cytosol] + H+ [cytosol]

2. Adenosine transport in via proton symport (ADNt2)
   Adenosine [extracellular space] + H+ [extracellular space] -> Adenosine [cytosol] + H+ [cytosol]
   Genes: WP_068207592.1

3. L aspartate reversible transport via proton symport (ASPt2r)
   L-Aspartate [extracellular space] + H+ [extracellular space] <-> L-Aspartate [cytosol] + H+ [cytosol]
   Genes: WP_068205672.1

4. Cadmium transport out via ABC system (CD2abc1), EC 3.6.3.46
   ATP [cytosol] + Cadmium [cytosol] + H2O [cytosol] -> ADP [cytosol] + H+ [cytosol] + Phosphate [cytosol] + Cadmium [extracellular space]
   Genes: WP_068210242.1

5. Cadminum transport out via antiport (CD2t4)
   Cadmium [cytosol] + H+ [extracellular space] + Potassium [extracellular space] -> H+ [cytosol] + Potassium [cytosol] + Cadmium [extracellular space]
   Genes: WP_068208121.1

6. Citrate transport in via Ni complex (CITt12)
   Citrate [extracellular space] + H+ [extracellular space] + Nickel [extracellular space] -> Citrate [cytosol] + H+ [cytosol] + Nickel [cytosol]

7. Cobalt transport via ABC system (COabc)
   ATP [cytosol] + H2O [cytosol] + Co2+ [extracellular space] -> ADP [cytosol] + Co2+ [cytosol] + H+ [cytosol] + Phosphate [cytosol]

8. Copper export via ATPase (Cut1), EC 3.6.3.4
   ATP [cytosol] + Cu2+ [cytosol] + H2O [cytosol] -> ADP [cytosol] + H+ [cytosol] + Phosphate [cytosol] + Cu2+ [extracellular space]
   Genes: WP_068205644.1 or WP_068207722.1

9. Cytidine transport in via proton symport (CYTDt2)
   Cytidine [extracellular space] + H+ [extracellular space] -> Cytidine [cytosol] + H+ [cytosol]
   Genes: WP_068207592.1

10. D-alanine transport via proton symport (DALAt2r)
   D-Alanine [extracellular space] + H+ [extracellular space] <-> D-Alanine [cytosol] + H+ [cytosol]
   Genes: WP_068206664.1

11. Dihydroxyacetone transport via facilitated diffusion (DHAt)
   Dihydroxyacetone [extracellular space] <-> Dihydroxyacetone [cytosol]

12. D-serine transport via proton symport (DSERt2)
   H+ [extracellular space] + D-Serine [extracellular space] <-> H+ [cytosol] + D-Serine [cytosol]
   Genes: WP_068206664.1

13. Iron (II) transport via ABC system (FE2abc)
   ATP [cytosol] + H2O [cytosol] + Fe2+ [extracellular space] -> ADP [cytosol] + Fe2+ [cytosol] + H+ [cytosol] + Phosphate [cytosol]
   Genes: WP_099092399.1

14. Iron  III  dicitrate transport via ABC system (FEDCabc)
   ATP [cytosol] + H2O [cytosol] + 2 Citrate [extracellular space] + Fe3+ [extracellular space] -> ADP [cytosol] + 2 Citrate [cytosol] + Fe3+ [cytosol] + H+ [cytosol] + Phosphate [cytosol]
   Genes: WP_082703848.1

15. D galactose transport in via proton symport (GALt2)
   D-Galactose [extracellular space] + H+ [extracellular space] -> D-Galactose [cytosol] + H+ [cytosol]
   Genes: WP_068209778.1

16. Galactitol transport via PEP:Pyr PTS (GALTpts)
   Phosphoenolpyruvate [cytosol] + Galactitol [extracellular space] -> Galactitol 1-phosphate [cytosol] + Pyruvate [cytosol]

17. L glutamate transport via proton symport  reversible (GLUt2r)
   L-Glutamate [extracellular space] + H+ [extracellular space] <-> L-Glutamate [cytosol] + H+ [cytosol]
   Genes: WP_068205672.1

18. Na+/glutamate symport (GLUt4)
   L-Glutamate [extracellular space] + Sodium [extracellular space] -> L-Glutamate [cytosol] + Sodium [cytosol]
   Genes: WP_068205672.1

19. Glycerol 3 phosphate transport in via proton symport (GLY3Pt2)
   Glycerol 3-phosphate [extracellular space] + H+ [extracellular space] -> Glycerol 3-phosphate [cytosol] + H+ [cytosol]
   Genes: WP_068210749.1

20. Glycine betaine transport via proton symport, reversible (GLYBt2r)
   Glycine betaine [extracellular space] + H+ [extracellular space] <-> Glycine betaine [cytosol] + H+ [cytosol]

21. Glycerol-3-phosphate : phosphate antiporter (GLYC3Pt6)
   Phosphate [cytosol] + Glycerol 3-phosphate [extracellular space] -> Glycerol 3-phosphate [cytosol] + Phosphate [extracellular space]
   Genes: WP_068210749.1

22. H2CO3TP
   Carbonic acid [extracellular space] <-> Carbonic acid [cytosol]

23. Hexadecanoate transport via proton symport (HDCAt2pp)
   H+ [periplasm] + Hexadecanoate (n-C16:0) [periplasm] -> H+ [cytosol] + Hexadecanoate (n-C16:0) [cytosol]
   Genes: WP_068205453.1

24. Ydroxyphenylacetate transport in via proton symporter (HPACt2r)
   H+ [extracellular space] + 4-Hydroxyphenylacetate [extracellular space] <-> H+ [cytosol] + 4-Hydroxyphenylacetate [cytosol]

25. Indoleacetaldehyde transport  extracellular (ID3ACALDt)
   Indole 3 acetaldehyde [cytosol] <-> Indole 3 acetaldehyde [extracellular space]

26. Inosine transport in via proton symport (INSt2)
   H+ [extracellular space] + Inosine [extracellular space] -> H+ [cytosol] + Inosine [cytosol]
   Genes: WP_068207592.1

27. Inositol transport in via proton symport (INSTt2)
   H+ [extracellular space] + Myo-Inositol [extracellular space] <-> H+ [cytosol] + Myo-Inositol [cytosol]

28. Potassium transport via uniport (facilitated diffusion) (Kt1)
   Potassium [extracellular space] -> Potassium [cytosol]
   Genes: WP_068205706.1

29. L-leucine transport via ABC system (LEUabc)
   ATP [cytosol] + H2O [cytosol] + L-Leucine [extracellular space] -> ADP [cytosol] + H+ [cytosol] + L-Leucine [cytosol] + Phosphate [cytosol]

30. L lysine transport out via proton antiport reversible (LYSt3r)
   L-Lysine [cytosol] + H+ [extracellular space] -> H+ [cytosol] + L-Lysine [extracellular space]
   Genes: WP_068205946.1

31. Malate HNa lactate antiporter (MALt10)
   L-Lactate [cytosol] + Sodium [cytosol] + 2 H+ [extracellular space] + L-Malate [extracellular space] -> 2 H+ [cytosol] + L-Malate [cytosol] + L-Lactate [extracellular space] + Sodium [extracellular space]
   Genes: WP_068207359.1

32. MALTHPabc
   ATP [cytosol] + H2O [cytosol] + Maltoheptaose [extracellular space] -> ADP [cytosol] + H+ [cytosol] + Maltoheptaose [cytosol] + Phosphate [cytosol]

33. MAN1P transport inout via proton symport (MAN1Pt6)
   H+ [extracellular space] + D-Mannose 1-phosphate [extracellular space] <-> H+ [cytosol] + D-Mannose 1-phosphate [cytosol]

34. Magnesium transport in/out via permease (no H+) (MGt5)
   Magnesium [extracellular space] -> Magnesium [cytosol]
   Genes: WP_068208255.1

35. Manganese transport in via proton symport (MNt2)
   H+ [extracellular space] + Mn2+ [extracellular space] -> H+ [cytosol] + Mn2+ [cytosol]
   Genes: WP_068205855.1

36. Ammonia ireversible transport (periplasm) (NH4tpp_1)
   H+ [periplasm] + Ammonium [periplasm] -> H+ [cytosol] + Ammonium [cytosol]
   Genes: WP_068207055.1

37. O-antigen unit (O5) translocase (OAO5t3pp)
   H+ [periplasm] + Undecaprenyl diphosphate galactose-rhamnose-mannose-abequose-acetyl [cytosol] -> H+ [cytosol] + Undecaprenyl diphosphate galactose-rhamnose-mannose-abequose-acetyl [periplasm]

38. O-antigen unit (O5) translocase (OAO5t3ex)
   Undecaprenyl diphosphate galactose-rhamnose-mannose-abequose-acetyl [periplasm] -> Undecaprenyl diphosphate galactose-rhamnose-mannose-abequose-acetyl [extracellular space]

39. Sulfate transport in via proton symport (SO4t2)
   H+ [extracellular space] + Sulfate [extracellular space] -> H+ [cytosol] + Sulfate [cytosol]
   Genes: WP_068206725.1 or WP_068209862.1

40. Sulfur diffusion (St)
   Sulfur [extracellular space] <-> Sulfur [cytosol]
   Genes: none (spontaneous)

41. Thymidine transport in via proton symport (THMDt2)
   H+ [extracellular space] + Thymidine [extracellular space] -> H+ [cytosol] + Thymidine [cytosol]
   Genes: WP_068207592.1

42. L valine reversible transport via proton symport (VALt2r)
   H+ [extracellular space] + L-Valine [extracellular space] <-> H+ [cytosol] + L-Valine [cytosol]

43. Citrate transport in via Zn complex (CITt15)
   Citrate [extracellular space] + H+ [extracellular space] + Zinc [extracellular space] -> Citrate [cytosol] + H+ [cytosol] + Zinc [cytosol]

44. Zinc transport out via antiport (ZN2t4)
   Zinc [cytosol] + H+ [extracellular space] + Potassium [extracellular space] -> H+ [cytosol] + Potassium [cytosol] + Zinc [extracellular space]
   Genes: WP_068208121.1